A KEGG organism pathway
Organism: Leclercia sp. W17 (Prokaryotes > Bacteria > Enterobacteria > Leclercia)
The steps and any description are KEGG's general ones. This genome's genes are matched to them by orthology.

## Reactions
  di-trans,poly-cis-Undecaprenyl diphosphate => di-trans,poly-cis-Undecaprenyl phosphate. di-trans,poly-cis-Undecaprenyl diphosphate + H2O <=> di-trans,poly-cis-Undecaprenyl phosphate + Orthophosphate (R05627, EC 3.6.1.27). Catalysed by undecaprenyl-diphosphatase: DVA44_03430; undecaprenyl-diphosphatase: DVA44_16495.
  UDP-N-acetyl-D-glucosamine + di-trans,poly-cis-Undecaprenyl phosphate => N-Acetyl-alpha-D-glucosaminyl-diphospho-ditrans,octacis-undecaprenol. UDP-N-acetyl-D-glucosamine + di-trans,poly-cis-Undecaprenyl phosphate <=> N-Acetyl-alpha-D-glucosaminyl-diphospho-ditrans,octacis-undecaprenol + UMP (R12859, EC 2.7.8.33). Catalysed by UDP-GlcNAc:undecaprenyl-phosphate/decaprenyl-phosphate GlcNAc-1-phosphate transferase: DVA44_22845.

This pathway is Teichoic acid biosynthesis - Leclercia sp. W17.
KEGG pathway lee00552
Class: Metabolism > Glycan biosynthesis and metabolism

Teichoic acids (TAs) are a class of cell surface glycopolymers found in the cell wall of Gram-positive bacteria. They are anionic polymers consisting of glycerol phosphate (GroP) or ribitol phosphate (RboP) repeat units linked by phosphodiester bonds. There are two types of teichoic acids: wall teichoic acid (WTA), which is attached to peptidoglycan by a disaccharide linkage unit, and lipoteichoic acid (LTA), which is attached to the plasma membrane by the Glc-DAG anchor. The repat units of both WTA and LTA may further be modified by glycosyl residues and/or D-alanine esters, generating structural variations.
